Phospholipid metabolism in Mycobacterium fragae

Class: Lipid metabolism. Proteins placed by automatic annotation (unreviewed entries).

Other members. Genes: AWC06_12520 (A0A1X1UX93), AWC06_10685 (A0A1X1V065)
